Gluconeogenesis in Methanosarcina siciliae T4/M

Class: Carbohydrate biosynthesis. Proteins placed by automatic annotation (unreviewed entries).

Member: pyruvate, water dikinase (EC 2.7.9.2). Genes: MSSIT_1999 (A0A0E3P541)
  pyruvate + ATP + H2O = phosphoenolpyruvate + AMP + phosphate + 2 H(+) [RHEA:11364]
Member: triose-phosphate isomerase (EC 5.3.1.1). Genes: tpiA (MSSIT_0040, A0A0E3P2W0)
  D-glyceraldehyde 3-phosphate = dihydroxyacetone phosphate [RHEA:18585]
